# Carbohydrate metabolism > starch metabolism > biosynthesis > starch synthase activities > starch synthase (SSIII)

Organism: Brassica rapa
Source: MapMan bin assignment (PLAZA 5.0)

Genes assigned to this bin (2):
- BraA06t24027Z
- BraA08t35246Z

Identifier: 3.2.2.4.3
Parent bin: Carbohydrate metabolism > starch metabolism > biosynthesis > starch synthase activities
